Pathway: Sesquiterpenoid and triterpenoid biosynthesis - Myxococcus faecalis
KEGG pathway mfae00909
Organism: Myxococcus faecalis (Prokaryotes > Bacteria > Myxococcota > Myxococcus)
Derived from the reference map by orthology, which does not show that the pathway is active here.
Only part of this genome's gene assignments is listed here.
Class: Metabolism > Metabolism of terpenoids and polyketides

[Reactions]
- trans,trans-Farnesyl diphosphate => Pentalenene. trans,trans-Farnesyl diphosphate <=> Pentalenene + Diphosphate (R02305, EC 4.2.3.7). Catalysed by pentalenene synthase: VZP55_09465.
- trans,trans-Farnesyl diphosphate => (1E,4S,5E,7R)-Germacra-1(10),5-dien-11-ol. trans,trans-Farnesyl diphosphate + H2O <=> (1E,4S,5E,7R)-Germacra-1(10),5-dien-11-ol + Diphosphate (R07647, EC 4.2.3.22). Catalysed by germacradienol/geosmin synthase: VZP55_00015, VZP55_14210.
- (1E,4S,5E,7R)-Germacra-1(10),5-dien-11-ol => Geosmin. (1E,4S,5E,7R)-Germacra-1(10),5-dien-11-ol + H2O <=> Geosmin + Acetone (R09487, EC 4.1.99.16). Catalysed by germacradienol/geosmin synthase: VZP55_00015, VZP55_14210.
- trans,trans-Farnesyl diphosphate => (-)-Germacrene D. trans,trans-Farnesyl diphosphate <=> (-)-Germacrene D + Diphosphate (R07648, EC 4.2.3.75). Catalysed by germacradienol/geosmin synthase: VZP55_00015, VZP55_14210.
